EMBL GEMs Flavobacterium frigoris DSM 15719: Transport, extracellular
Organism: Flavobacterium frigoris DSM 15719
34 reactions and 15 genes.
The model file names no subsystems; reactions are grouped by the subsystem or pathway that their identifiers have in BiGG, VMH, KEGG or MetaCyc, so a group may be only a fragment of its pathway.

1. Acetaldehyde reversible transport
   Acetaldehyde [extracellular space] <-> Acetaldehyde [cytosol]
   Genes: none (spontaneous)

2. L alanine reversible transport via proton symport
   L-Alanine [extracellular space] + H+ [extracellular space] <-> L-Alanine [cytosol] + H+ [cytosol]
   Genes: WP_074723508.1

3. L arganine reversible transport via proton symport
   L-Arginine [extracellular space] + H+ [extracellular space] -> L-Arginine [cytosol] + H+ [cytosol]
   Genes: WP_074721371.1

4. Butyrate transport via proton symport, reversible
   Butyrate (n-C4:0) [extracellular space] + H+ [extracellular space] <-> Butyrate (n-C4:0) [cytosol] + H+ [cytosol]

5. Benzoate transport (diffusion)
   Benzoate [extracellular space] <-> Benzoate [cytosol]
   Genes: none (spontaneous)

6. Choline transport via proton symport
   Choline [extracellular space] + H+ [extracellular space] <-> Choline [cytosol] + H+ [cytosol]
   Genes: WP_074723052.1

7. CO2 transporter via diffusion
   CO2 [extracellular space] <-> CO2 [cytosol]
   Genes: none (spontaneous)

8. Deoxyadenosine transport in via proton symport
   Deoxyadenosine [extracellular space] + H+ [extracellular space] -> Deoxyadenosine [cytosol] + H+ [cytosol]
   Genes: WP_074724611.1

9. Deoxycytidine transport in via proton symport
   Deoxycytidine [extracellular space] + H+ [extracellular space] -> Deoxycytidine [cytosol] + H+ [cytosol]
   Genes: WP_074724611.1

10. Deoxyguanosine transport in via proton symport
   Deoxyguanosine [extracellular space] + H+ [extracellular space] -> Deoxyguanosine [cytosol] + H+ [cytosol]
   Genes: WP_074724611.1

11. Deoxyinosine transport in via proton symport
   Deoxyinosine [extracellular space] + H+ [extracellular space] -> Deoxyinosine [cytosol] + H+ [cytosol]
   Genes: WP_074724611.1

12. Deoxyuridine transport in via proton symport
   Deoxyuridine [extracellular space] + H+ [extracellular space] -> Deoxyuridine [cytosol] + H+ [cytosol]
   Genes: WP_074724611.1

13. Ethanolamine transport via diffusion  extracellular
   Ethanolamine [extracellular space] <-> Ethanolamine [cytosol]

14. D-glucose transport in via proton symport
   D-Glucose [extracellular space] + H+ [extracellular space] -> D-Glucose [cytosol] + H+ [cytosol]
   Genes: WP_074723636.1

15. Glyceraldehyde facilitated diffusion
   D-Glyceraldehyde [extracellular space] <-> D-Glyceraldehyde [cytosol]

16. Glycolate transport via proton symport, reversible
   Glycolate [extracellular space] + H+ [extracellular space] <-> Glycolate [cytosol] + H+ [cytosol]

17. Guanosine transport in via proton symport
   Guanosine [extracellular space] + H+ [extracellular space] -> Guanosine [cytosol] + H+ [cytosol]
   Genes: WP_074724611.1

18. Glutathione transport
   Reduced glutathione [extracellular space] -> Reduced glutathione [cytosol]

19. H2O transport via diffusion
   H2O [extracellular space] <-> H2O [cytosol]
   Genes: none (spontaneous)

20. H2St
   Hydrogen sulfide [extracellular space] <-> Hydrogen sulfide [cytosol]
   Genes: none (spontaneous)

21. Potassium reversible transport  via proton symport
   H+ [extracellular space] + Potassium [extracellular space] -> H+ [cytosol] + Potassium [cytosol]
   Genes: WP_074723918.1

22. Lactose transport via proton symport
   H+ [extracellular space] + Lactose [extracellular space] <-> H+ [cytosol] + Lactose [cytosol]

23. Nicotinic acid transport
   Nicotinate [extracellular space] -> Nicotinate [cytosol]

24. Sodium proton antiporter  HNA is 11
   Sodium [cytosol] + H+ [extracellular space] -> H+ [cytosol] + Sodium [extracellular space]
   Genes: WP_074722495.1 or WP_074722849.1 or WP_074723248.1

25. Ammonia reversible transport
   Ammonium [extracellular space] <-> Ammonium [cytosol]
   Genes: WP_074724103.1 or WP_074724134.1 (can also be spontaneous)

26. O2 transport  diffusion
   O2 [extracellular space] <-> O2 [cytosol]
   Genes: none (spontaneous)

27. Phosphate reversible transport via symport
   H+ [extracellular space] + Phosphate [extracellular space] <-> H+ [cytosol] + Phosphate [cytosol]
   Genes: WP_074722447.1

28. L proline reversible transport via proton symport
   H+ [extracellular space] + L-Proline [extracellular space] <-> H+ [cytosol] + L-Proline [cytosol]
   Genes: WP_074724110.1

29. Na+/Proline-L symporter
   Sodium [extracellular space] + L-Proline [extracellular space] -> Sodium [cytosol] + L-Proline [cytosol]
   Genes: WP_074724110.1

30. Putrescine/ornithine antiporter
   Ornithine [cytosol] + Putrescine [extracellular space] <-> Putrescine [cytosol] + Ornithine [extracellular space]
   Genes: WP_074721321.1

31. Succinate transport via proton symport
   H+ [extracellular space] + Succinate [extracellular space] <-> H+ [cytosol] + Succinate [cytosol]
   Genes: WP_074722379.1

32. Urea transport via facilitate diffusion
   Urea [extracellular space] <-> Urea [cytosol]

33. Uridine transport in via proton symport
   H+ [extracellular space] + Uridine [extracellular space] -> H+ [cytosol] + Uridine [cytosol]
   Genes: WP_074724611.1

34. Xanthosine transport in via proton symport
   H+ [extracellular space] + Xanthosine [extracellular space] <-> H+ [cytosol] + Xanthosine [cytosol]
   Genes: WP_074724611.1

Genes: WP_074723508.1, WP_074721371.1, WP_074723052.1, WP_074724611.1, WP_074723636.1, WP_074723918.1, WP_074722495.1, WP_074722849.1, WP_074723248.1, WP_074724103.1, WP_074724134.1, WP_074722447.1, WP_074724110.1, WP_074721321.1, WP_074722379.1